Terpenoid backbone biosynthesis in Lactobacillus casei ERR2221325
Subsystem of AGORA2 Lactobacillus casei ERR2221325, a genome-scale metabolic model of Lactobacillus casei ERR2221325, version 2.01. It holds 6 reactions and 4 genes.
Reactions are grouped by the subsystem they have in other AGORA2 strains.

reaction | equation | compartment | EC | gene rule | PMID
4-(cytidine 5-diphospho)-2-C-methyl-D-erythritol kinase | 4-(cytidine 5-diphospho)-2-C-methyl-D-erythritol + ATP → 2-phospho-4-(cytidine 5-diphospho)-2-C-methyl-D-erythritol + ADP + proton | cytoplasm | 2.7.1.148 | ERR2221325.contigs.RAST.CDS.1967 | -
1-deoxy-D-xylulose 5-phosphate synthase | Glyceraldehyde 3-phosphate + proton + Pyruvate → Carbon dioxide + 1-deoxy-D-xylulose 5-phosphate | cytoplasm | 4.1.3.37 | - | -
geranylgeranyltranstransferase | 2-trans,6-trans,10-trans-geranylgeranyl diphosphate(3-) + Isopentenyl diphosphate → all-trans-Pentaprenyl diphosphate + Diphosphate | cytoplasm | 2.5.1.81 | ERR2221325.contigs.RAST.CDS.1028 or ERR2221325.contigs.RAST.CDS.1441 or ERR2221325.contigs.RAST.CDS.1027 | -
trans-pentaprenyltranstransferase | Isopentenyl diphosphate + all-trans-Pentaprenyl diphosphate → all-trans-Hexaprenyl diphosphate + Diphosphate | cytoplasm | 2.5.1.90 | ERR2221325.contigs.RAST.CDS.1028 or ERR2221325.contigs.RAST.CDS.1441 or ERR2221325.contigs.RAST.CDS.1027 | -
trans-hexaprenyltranstransferase | all-trans-Hexaprenyl diphosphate + Isopentenyl diphosphate → all-trans-Heptaprenyl diphosphate + Diphosphate | cytoplasm | 2.5.1.30 | (ERR2221325.contigs.RAST.CDS.1028 or ERR2221325.contigs.RAST.CDS.1441) and ERR2221325.contigs.RAST.CDS.1027 | -
all-trans-Heptaprenyltransferase | all-trans-Heptaprenyl diphosphate + Isopentenyl diphosphate → all-trans-Octaprenyl diphosphate + Diphosphate | cytoplasm | 2.5.1.90 | - | -

Genes: ERR2221325.contigs.RAST.CDS.1967, ERR2221325.contigs.RAST.CDS.1028, ERR2221325.contigs.RAST.CDS.1441, ERR2221325.contigs.RAST.CDS.1027